EMBL GEMs Immundisolibacter cernigliae TR3 2: Transport, Outer Membrane Porin
Organism: Immundisolibacter cernigliae TR3 2
68 reactions and 3 genes.
The model file names no subsystems; reactions are grouped by the subsystem or pathway that their identifiers have in BiGG, VMH, KEGG or MetaCyc, so a group may be only a fragment of its pathway.

1. Acetate transport via diffusion (extracellular to periplasm) (ACtex)
   Acetate [extracellular space] ⇌ Acetate [periplasm]
   Genes: WP_068802440.1 or WP_068807689.1

2. D-alanyl-D-alanine (DalaDala) transport via diffusion (extracellular to periplasm) (ALAALAtex)
   D-Alanyl-D-alanine [extracellular space] ⇌ D-Alanyl-D-alanine [periplasm]

3. AMP transport via diffusion (extracellular to periplasm) (AMPtex)
   AMP [extracellular space] ⇌ AMP [periplasm]

4. L-aspartate transport via diffusion (extracellular to periplasm) (ASPtex)
   L-Aspartate [extracellular space] ⇌ L-Aspartate [periplasm]

5. Butanesulfonate transport via diffusion (extracellular to periplasm) (BUTSO3tex)
   Butanesulfonate [extracellular space] ⇌ Butanesulfonate [periplasm]
   Genes: WP_068802440.1 or WP_068807689.1

6. Butyrate transport via diffusion (extracellular to periplasm) (BUTtex)
   Butyrate (n-C4:0) [extracellular space] ⇌ Butyrate (n-C4:0) [periplasm]
   Genes: WP_068802440.1 or WP_068807689.1

7. Calcium (Ca+2) transport via diffusion (extracellular to periplasm) (CA2tex), EC 3.6.3.8
   Calcium [extracellular space] ⇌ Calcium [periplasm]
   Genes: WP_068802440.1 or WP_068807689.1

8. Cadmium (Cd+2) transport via diffusion (extracellular to periplasm) (CD2tex)
   Cadmium [extracellular space] ⇌ Cadmium [periplasm]
   Genes: WP_068802440.1 or WP_068807689.1

9. Chloride (Cl-1) transport via diffusion (extracellular to periplasm) (CLtex)
   Chloride [extracellular space] ⇌ Chloride [periplasm]
   Genes: WP_068802440.1 or WP_068807689.1

10. CMP transport via diffusion (extracellular to periplasm) (CMPtex)
   CMP [extracellular space] ⇌ CMP [periplasm]

11. CO2 transport via diffusion (extracellular to periplasm) (CO2tex)
   CO2 [extracellular space] ⇌ CO2 [periplasm]
   Genes: WP_068802440.1 or WP_068807689.1

12. Cobalt (Co+2) transport via diffusion (extracellular to periplasm) (COBALT2tex)
   Co2+ [extracellular space] ⇌ Co2+ [periplasm]
   Genes: WP_068802440.1 or WP_068807689.1

13. Copper (Cu+2) transport via diffusion (extracellular to periplasm) (CU2tex)
   Cu2+ [extracellular space] ⇌ Cu2+ [periplasm]
   Genes: WP_068802440.1 or WP_068807689.1

14. Copper (Cu+1) transport via diffusion (extracellular to periplasm) (CUtex)
   Cu+ [extracellular space] ⇌ Cu+ [periplasm]
   Genes: WP_068802440.1 or WP_068807689.1

15. Cytidine transport via diffusion (extracellular to periplasm) (CYTDtex)
   Cytidine [extracellular space] ⇌ Cytidine [periplasm]

16. DAMP transport via diffusion (extracellular to periplasm) (DAMPtex)
   DAMP [extracellular space] ⇌ DAMP [periplasm]

17. Decanoate transport via diffusion (extracellular to periplasm) (DCAtex)
   Decanoate (n-C10:0) [extracellular space] ⇌ Decanoate (n-C10:0) [periplasm]

18. DCMP transport via diffusion (extracellular to periplasm) (DCMPtex)
   DCMP [extracellular space] ⇌ DCMP [periplasm]

19. DGMP transport via diffusion (extracellular to periplasm) (DGMPtex)
   DGMP [extracellular space] ⇌ DGMP [periplasm]

20. Deoxyguanosine transport via diffusion (extracellular to periplasm) (DGSNtex)
   Deoxyguanosine [extracellular space] ⇌ Deoxyguanosine [periplasm]

21. DTMP transport via diffusion (extracellular to periplasm) (DTMPtex)
   DTMP [extracellular space] ⇌ DTMP [periplasm]

22. Ethanol transport via diffusion (extracellular to periplasm) (ETOHtex)
   Ethanol [extracellular space] ⇌ Ethanol [periplasm]
   Genes: WP_068802440.1 or WP_068807689.1

23. Iron (II) transport via diffusion (extracellular to periplasm) (FE2tex)
   Fe2+ [extracellular space] ⇌ Fe2+ [periplasm]
   Genes: WP_068802440.1 or WP_068807689.1

24. Iron (III) transport via diffusion (extracellular to periplasm) (FE3tex)
   Fe3+ [extracellular space] ⇌ Fe3+ [periplasm]
   Genes: WP_068802440.1 or WP_068807689.1

25. Formate transport via diffusion (extracellular to periplasm) (FORtex)
   Formate [extracellular space] ⇌ Formate [periplasm]
   Genes: WP_068802440.1 or WP_068807689.1

26. Fumarate transport via diffusion (extracellular to periplasm) (FUMtex)
   Fumarate [extracellular space] ⇌ Fumarate [periplasm]

27. Glycero-3-phosphoethanolamine transport via diffusion (extracellular to periplasm) (G3PEtex)
   Sn-Glycero-3-phosphoethanolamine [extracellular space] ⇌ Sn-Glycero-3-phosphoethanolamine [periplasm]

28. D-galacturonate transport via diffusion (extracellular to periplasm) (GALURtex)
   D-Galacturonate [extracellular space] ⇌ D-Galacturonate [periplasm]
   Genes: WP_068802440.1 or WP_068807689.1

29. D-glucuronat transport via diffusion (extracellular to periplasm) (GLCURtex)
   D-Glucuronate [extracellular space] ⇌ D-Glucuronate [periplasm]
   Genes: WP_068802440.1 or WP_068807689.1

30. Glycerol transport via diffusion (extracellular to periplasm) (GLYCtex)
   Glycerol [extracellular space] ⇌ Glycerol [periplasm]
   Genes: WP_068802440.1 or WP_068807689.1

31. GMP transport via diffusion (extracellular to periplasm) (GMPtex)
   GMP [extracellular space] ⇌ GMP [periplasm]

32. Guanosine transport via diffusion (extracellular to periplasm) (GSNtex)
   Guanosine [extracellular space] ⇌ Guanosine [periplasm]

33. H2O transport via diffusion (extracellular to periplasm) (H2Otex)
   H2O [extracellular space] ⇌ H2O [periplasm]
   Genes: WP_068802440.1 or WP_068804836.1 or WP_068807689.1 (can also be spontaneous)

34. Hydrogen transport via diffusion (extracellular to periplasm) (H2tex)
   H2 [extracellular space] ⇌ H2 [periplasm]
   Genes: WP_068802440.1 or WP_068807689.1

35. 3-(3-hydroxyphenyl)propionate transport via diffusion (extracellular to periplasm) (HPPPNtex)
   3-(3-hydroxy-phenyl)propionate [extracellular space] ⇌ 3-(3-hydroxy-phenyl)propionate [periplasm]

36. Proton transport via diffusion (extracellular to periplasm) (Htex)
   H+ [extracellular space] ⇌ H+ [periplasm]
   Genes: WP_068802440.1 or WP_068807689.1

37. Hypoxanthine transport via diffusion (extracellular to periplasm) (HYXNtex)
   Hypoxanthine [extracellular space] ⇌ Hypoxanthine [periplasm]
   Genes: WP_068802440.1 or WP_068807689.1

38. L-isoleucine transport via diffusion (extracellular to periplasm) (ILEtex)
   L-Isoleucine [extracellular space] ⇌ L-Isoleucine [periplasm]
   Genes: WP_068802440.1 or WP_068807689.1

39. IMP transport via diffusion (extracellular to periplasm) (IMPtex)
   IMP [extracellular space] ⇌ IMP [periplasm]

40. Isethionate transport via diffusion (extracellular to periplasm) (ISETACtex)
   Isethionic acid [extracellular space] ⇌ Isethionic acid [periplasm]
   Genes: WP_068802440.1 or WP_068807689.1

41. Potassium transport via diffusion (extracellular to periplasm) (Ktex)
   Potassium [extracellular space] ⇌ Potassium [periplasm]
   Genes: WP_068802440.1 or WP_068807689.1

42. L-leucine transport via diffusion (extracellular to periplasm) (LEUtex)
   L-Leucine [extracellular space] ⇌ L-Leucine [periplasm]
   Genes: WP_068802440.1 or WP_068807689.1

43. Malate transport via diffusion (extracellular to periplasm) (MALtex)
   L-Malate [extracellular space] ⇌ L-Malate [periplasm]

44. Methanol transport via diffusion (extracellular to periplasm) (MEOHtex)
   Methanol [extracellular space] ⇌ Methanol [periplasm]
   Genes: WP_068802440.1 or WP_068807689.1

45. Magnesium (Mg+2) transport via diffusion (extracellular to periplasm) (MG2tex)
   Magnesium [extracellular space] ⇌ Magnesium [periplasm]
   Genes: WP_068802440.1 or WP_068807689.1

46. Manganese (Mn+2) transport via diffusion (extracellular to periplasm) (MNtex)
   Mn2+ [extracellular space] ⇌ Mn2+ [periplasm]
   Genes: WP_068802440.1 or WP_068807689.1

47. Molybdate transport via diffusion (extracellular to periplasm) (MOBDtex)
   Molybdate [extracellular space] ⇌ Molybdate [periplasm]
   Genes: WP_068802440.1 or WP_068807689.1

48. Methanesulfonate transport via diffusion (extracellular to periplasm) (MSO3tex)
   Methanesulfonate [extracellular space] ⇌ Methanesulfonate [periplasm]
   Genes: WP_068802440.1 or WP_068807689.1

49. Sodium transport via diffusion (extracellular to periplasm) (NAtex)
   Sodium [extracellular space] ⇌ Sodium [periplasm]
   Genes: WP_068802440.1 or WP_068807689.1

50. Ammonia transport via diffusion (extracellular to periplasm) (NH4tex)
   Ammonium [extracellular space] ⇌ Ammonium [periplasm]
   Genes: WP_068802440.1 or WP_068807689.1 (can also be spontaneous)

51. Nickel transport via diffusion (extracellular to periplasm) (NI2tex)
   Nickel [extracellular space] ⇌ Nickel [periplasm]
   Genes: WP_068802440.1 or WP_068807689.1

52. Nitrite transport via diffusion (extracellular to periplasm) (NO2tex)
   Nitrite [extracellular space] ⇌ Nitrite [periplasm]
   Genes: WP_068802440.1 or WP_068807689.1

53. Nitrate transport via diffusion (extracellular to periplasm) (NO3tex)
   Nitrate [extracellular space] ⇌ Nitrate [periplasm]
   Genes: WP_068802440.1 or WP_068807689.1

54. Octanoate transport via diffusion (extracellular to periplasm) (OCTAtex)
   Octanoate (n-C8:0) [extracellular space] ⇌ Octanoate (n-C8:0) [periplasm]

55. Phosphate transport via diffusion (extracellular to periplasm) (PItex)
   Phosphate [extracellular space] ⇌ Phosphate [periplasm]
   Genes: WP_068802440.1 or WP_068807689.1

56. Propionate transport via diffusion (PPAtex)
   Propionate (n-C3:0) [extracellular space] ⇌ Propionate (n-C3:0) [periplasm]
   Genes: WP_068802440.1 or WP_068807689.1

57. L-Prolinylglycine transport via diffusion (extracellular to periplasm) (PROGLYtex)
   L-Prolinylglycine [extracellular space] ⇌ L-Prolinylglycine [periplasm]

58. Pyruvate transport via diffusion (extracellular to periplasm) (PYRtex)
   Pyruvate [extracellular space] ⇌ Pyruvate [periplasm]
   Genes: WP_068802440.1 or WP_068807689.1

59. Sulfite transport via diffusion (extracellular to periplasm) (SO3tex)
   Sulfite [extracellular space] ⇌ Sulfite [periplasm]
   Genes: WP_068802440.1 or WP_068807689.1

60. Sulfate transport via diffusion (extracellular to periplasm) (SO4tex)
   Sulfate [extracellular space] ⇌ Sulfate [periplasm]
   Genes: WP_068802440.1 or WP_068807689.1

61. Taurine transport via diffusion (extracellular to periplasm) (TAURtex)
   Taurine [extracellular space] ⇌ Taurine [periplasm]
   Genes: WP_068802440.1 or WP_068807689.1

62. Thymidine transport via diffusion (extracellular to periplasm) (THMDtex)
   Thymidine [extracellular space] ⇌ Thymidine [periplasm]

63. Thiosulfate transport via diffusion (extracellular to periplasm) (TSULtex)
   Thiosulfate [extracellular space] ⇌ Thiosulfate [periplasm]
   Genes: WP_068802440.1 or WP_068807689.1

64. UMP transport via diffusion (extracellular to periplasm) (UMPtex)
   UMP [extracellular space] ⇌ UMP [periplasm]

65. L-valine transport via diffusion (extracellular to periplasm) (VALtex)
   L-Valine [extracellular space] ⇌ L-Valine [periplasm]
   Genes: WP_068802440.1 or WP_068807689.1

66. XMP transport via diffusion (extracellular to periplasm) (XMPtex)
   Xanthosine 5'-phosphate [extracellular space] ⇌ Xanthosine 5'-phosphate [periplasm]

67. Xanthosine transport via diffusion (extracellular to periplasm) (XTSNtex)
   Xanthosine [extracellular space] ⇌ Xanthosine [periplasm]

68. Zinc (Zn+2) transport via diffusion (extracellular to periplasm) (Zn2tex)
   Zinc [extracellular space] ⇌ Zinc [periplasm]
   Genes: WP_068802440.1 or WP_068807689.1